MapMan bin: Cytoskeleton organisation > plastid movement > motility factor (CHUP)
Species: Physcomitrium patens
Database: MapMan bin assignment (MapMan store resource 542)
Identifier: 20.5.1
Parent bin: Cytoskeleton organisation > plastid movement

Genes assigned to this bin (2):
- pp3c15_19960v3.1
- pp3c6_26200v3.1
